D-gluconate degradation in Ustilaginoidea virens

Class: Carbohydrate acid metabolism. Proteins placed by automatic annotation (unreviewed entries).

Member: gluconokinase (EC 2.7.1.12). Genes: UV8b_02628 (A0A8E5HN64)
  D-gluconate + ATP = 6-phospho-D-gluconate + ADP + H(+) [RHEA:19433]
